Membrane Lipid Metabolism in Pseudoruegeria aquimaris CECT 7680
Subsystem of EMBL GEMs Pseudoruegeria aquimaris CECT 7680, a genome-scale metabolic model of Pseudoruegeria aquimaris CECT 7680. It holds 50 reactions and 30 genes.
The model file names no subsystems; reactions are grouped by the subsystem or pathway that their identifiers have in BiGG, VMH, KEGG or MetaCyc, so a group may be only a fragment of its pathway.

- 3-Oxooctadecanoyl-CoA + CoA ⇌ Acetyl-CoA + Palmitoyl-CoA (n-C16:0CoA) in the cytosol. Acetyl-CoA acyltransferase (hexadecanoyl-CoA), (r), encoded by WP_085866824.1 or WP_085868132.1.
- 2 Acetyl-CoA ⇌ Acetoacetyl-CoA + CoA in the cytosol. Acetyl-CoA C-acetyltransferase (EC 2.3.1.9), encoded by WP_085866824.1 or WP_085868132.1 or WP_085869883.1.
- Acetoacetyl-CoA + H+ + NADH ⇌ (S)-3-Hydroxybutanoyl-CoA + NAD+ in the cytosol. 3-hydroxyacyl-CoA dehydrogenase (acetoacetyl-CoA) (EC 1.1.1.35), encoded by WP_085868551.1 or WP_085869658.1.
- (S)-3-Hydroxybutanoyl-CoA ⇌ Crotonoyl-CoA + H2O in the cytosol. 3-hydroxyacyl-CoA dehydratase (3-hydroxybutanoyl-CoA) (EC 4.2.1.55), encoded by WP_085867046.1 or WP_085867540.1 or WP_085869768.1 or WP_085870093.1.
- Butanoyl-CoA + FAD ⇌ Crotonoyl-CoA + FADH2 in the cytosol. Acyl-CoA dehydrogenase (butanoyl-CoA) (EC 1.3.99.3), encoded by WP_085866723.1 or WP_085867398.1 or WP_085868134.1 or WP_085868550.1.
- (S)-3-Hydroxybutanoyl-CoA + NAD+ → Acetoacetyl-CoA + H+ + NADH in the cytosol. 3-hydroxyacyl-CoA dehydrogenase (acetoacetyl-CoA) (EC 1.1.1.35), encoded by WP_085869619.1.
- Acetoacetyl-CoA + CoA → 2 Acetyl-CoA in the cytosol. 3-ketoacyl-CoA thiolase (EC 2.3.1.9), encoded by WP_085870082.1.
- Acetyl-CoA + Butanoyl-CoA ⇌ 3-Oxohexanoyl-CoA + CoA in the cytosol. Acetyl-CoA C-acyltransferase (butanoyl-CoA) (r) (EC 2.3.1.9), encoded by WP_085866824.1 or WP_085868132.1.
- 3-Oxohexanoyl-CoA + H+ + NADH ⇌ (S)-3-Hydroxyhexanoyl-CoA + NAD+ in the cytosol. 3-hydroxyacyl-CoA dehydrogenase (3-oxohexanoyl-CoA) (EC 1.1.1.35), encoded by WP_085868551.1 or WP_085869658.1.
- (S)-3-Hydroxyhexanoyl-CoA ⇌ H2O + Trans-Hex-2-enoyl-CoA in the cytosol. 3-hydroxyacyl-CoA dehydratase (3-hydroxyhexanoyl-CoA) (EC 4.2.1.74), encoded by WP_085867540.1 or WP_085869768.1 or WP_085870093.1.
- FAD + Hexanoyl-CoA (n-C6:0CoA) ⇌ FADH2 + Trans-Hex-2-enoyl-CoA in the cytosol. Acyl-CoA dehydrogenase (hexanoyl-CoA) (EC 1.3.99.3), encoded by WP_085866723.1 or WP_085867398.1 or WP_085868134.1 or WP_085868550.1.
- (S)-3-Hydroxyhexanoyl-CoA + NAD+ → 3-Oxohexanoyl-CoA + H+ + NADH in the cytosol. 3-hydroxyacyl-CoA dehydrogenase (3-oxohexanoyl-CoA) (EC 1.1.1.35), encoded by WP_085869619.1.
- Acetyl-CoA + Hexanoyl-CoA (n-C6:0CoA) ⇌ 3-Oxooctanoyl-CoA + CoA in the cytosol. Acetyl-CoA C-acyltransferase (hexanoyl-CoA) (r) (EC 2.3.1.9), encoded by WP_085866824.1 or WP_085868132.1.
- 3-Oxooctanoyl-CoA + H+ + NADH ⇌ (S)-3-Hydroxyoctanoyl-CoA + NAD+ in the cytosol. 3-hydroxyacyl-CoA dehydrogenase (3-oxooctanoyl-CoA) (EC 1.1.1.35), encoded by WP_085868551.1 or WP_085869658.1.
- (S)-3-Hydroxyoctanoyl-CoA ⇌ H2O + Trans-Oct-2-enoyl-CoA in the cytosol. 3-hydroxyacyl-CoA dehydratase (3-hydroxyoctanoyl-CoA) (EC 4.2.1.74), encoded by WP_085867540.1 or WP_085869768.1 or WP_085870093.1.
- FAD + Octanoyl-CoA (n-C8:0CoA) ⇌ FADH2 + Trans-Oct-2-enoyl-CoA in the cytosol. Acyl-CoA dehydrogenase (octanoyl-CoA) (EC 1.3.99.3), encoded by WP_085866723.1 or WP_085867398.1 or WP_085868134.1.
- (S)-3-Hydroxyoctanoyl-CoA + NAD+ → 3-Oxooctanoyl-CoA + H+ + NADH in the cytosol. 3-hydroxyacyl-CoA dehydrogenase (3-oxooctanoyl-CoA) (EC 1.1.1.35), encoded by WP_085869619.1.
- Acetyl-CoA + Octanoyl-CoA (n-C8:0CoA) ⇌ 3-Oxodecanoyl-CoA + CoA in the cytosol. Acetyl-CoA C-acyltransferase (octanoyl-CoA) (r) (EC 2.3.1.9), encoded by WP_085866824.1 or WP_085868132.1.
- 3-Oxodecanoyl-CoA + H+ + NADH ⇌ (S)-3-Hydroxydecanoyl-CoA + NAD+ in the cytosol. 3-hydroxyacyl-CoA dehydrogenase (3-oxodecanoyl-CoA) (EC 1.1.1.35), encoded by WP_085868551.1 or WP_085869658.1.
- (S)-3-Hydroxydecanoyl-CoA ⇌ Trans-Dec-2-enoyl-CoA + H2O in the cytosol. 3-hydroxyacyl-CoA dehydratase (3-hydroxydecanoyl-CoA) (EC 4.2.1.74), encoded by WP_085867540.1 or WP_085869768.1 or WP_085870093.1.
- Decanoyl-CoA (n-C10:0CoA) + FAD ⇌ Trans-Dec-2-enoyl-CoA + FADH2 in the cytosol. Acyl-CoA dehydrogenase (decanoyl-CoA) (EC 1.3.99.3), encoded by WP_085866723.1 or WP_085867398.1 or WP_085868134.1.
- (S)-3-Hydroxydecanoyl-CoA + NAD+ → 3-Oxodecanoyl-CoA + H+ + NADH in the cytosol. 3-hydroxyacyl-CoA dehydrogenase (3-oxodecanoyl-CoA) (EC 1.1.1.35), encoded by WP_085869619.1.
- Acetyl-CoA + Dodecanoyl-CoA (n-C12:0CoA) ⇌ 3-Oxotetradecanoyl-CoA + CoA in the cytosol. Acetyl-CoA C-acyltransferase (dodecanoyl-CoA) (r) (EC 2.3.1.9), encoded by WP_085866824.1 or WP_085868132.1.
- 3-Oxotetradecanoyl-CoA + H+ + NADH ⇌ (S)-3-Hydroxytetradecanoyl-CoA + NAD+ in the cytosol. 3-hydroxyacyl-CoA dehydrogenase (3-oxotetradecanoyl-CoA) (EC 1.1.1.35), encoded by WP_085868551.1 or WP_085869658.1.
- (S)-3-Hydroxytetradecanoyl-CoA ⇌ H2O + Trans-Tetradec-2-enoyl-CoA in the cytosol. 3-hydroxyacyl-CoA dehydratase (3-hydroxytetradecanoyl-CoA) (EC 4.2.1.74), encoded by WP_085867540.1 or WP_085869768.1 or WP_085870093.1.
- FAD + Tetradecanoyl-CoA (n-C14:0CoA) ⇌ FADH2 + Trans-Tetradec-2-enoyl-CoA in the cytosol. Acyl-CoA dehydrogenase (tetradecanoyl-CoA) (EC 1.3.99.3), encoded by WP_085866723.1 or WP_085867398.1 or WP_085868134.1.
- Tetradecenoyl-CoA (n-C14:1CoA) ⇌ Trans-Tetradec-2-enoyl-CoA in the cytosol. 3-cis-2-trans-enoyl-CoA isomerase (EC 5.3.3.8), encoded by WP_085869768.1 or WP_085870093.1.
- (S)-3-Hydroxytetradecanoyl-CoA + NAD+ → 3-Oxotetradecanoyl-CoA + H+ + NADH in the cytosol. 3-hydroxyacyl-CoA dehydrogenase (3-oxotetradecanoyl-CoA) (EC 1.1.1.35), encoded by WP_085869619.1.
- Acetyl-CoA + Tetradecanoyl-CoA (n-C14:0CoA) ⇌ 3-Oxohexadecanoyl-CoA + CoA in the cytosol. Acetyl-CoA C-acyltransferase (tetradecanoyl-CoA) (r) (EC 2.3.1.9), encoded by WP_085866824.1 or WP_085868132.1.
- 3-Oxohexadecanoyl-CoA + H+ + NADH ⇌ (S)-3-Hydroxyhexadecanoyl-CoA + NAD+ in the cytosol. 3-hydroxyacyl-CoA dehydrogenase (3-oxohexadecanoyl-CoA) (EC 1.1.1.35), encoded by WP_085868551.1 or WP_085869658.1.
- (S)-3-Hydroxyhexadecanoyl-CoA ⇌ H2O + Trans-Hexadec-2-enoyl-CoA in the cytosol. 3-hydroxyacyl-CoA dehydratase (3-hydroxyhexadecanoyl-CoA) (EC 4.2.1.74), encoded by WP_085867540.1 or WP_085869768.1 or WP_085870093.1.
- FAD + Palmitoyl-CoA (n-C16:0CoA) ⇌ FADH2 + Trans-Hexadec-2-enoyl-CoA in the cytosol. Acyl-CoA dehydrogenase (hexadecanoyl-CoA) (EC 1.3.99.3), encoded by WP_085866723.1 or WP_085867398.1 or WP_085868134.1.
- Hexadecenoyl-CoA (n-C16:1CoA) ⇌ Trans-Hexadec-2-enoyl-CoA in the cytosol. 3-cis-2-trans-enoyl-CoA isomerase (EC 5.3.3.8), encoded by WP_085869768.1 or WP_085870093.1.
- (S)-3-Hydroxyhexadecanoyl-CoA + NAD+ → 3-Oxohexadecanoyl-CoA + H+ + NADH in the cytosol. 3-hydroxyacyl-CoA dehydrogenase (3-oxohexadecanoyl-CoA) (EC 1.1.1.35), encoded by WP_085869619.1.
- Acetyl-CoA + ATP + Bicarbonate → ADP + H+ + Malonyl-CoA + Phosphate in the cytosol. Acetyl-CoA carboxylase (EC 6.4.1.2), encoded by WP_085866927.1 and WP_085866928.1 and WP_085868257.1 and WP_085868347.1.
- Acyl carrier protein + Malonyl-CoA ⇌ CoA + Malonyl-[acyl-carrier protein] in the cytosol. Malonyl-CoA-ACP transacylase (EC 2.3.1.86), encoded by WP_085867368.1 or (WP_085866758.1 and WP_085867370.1) or (WP_085867368.1 and WP_085867370.1).
- Acetyl-ACP + H+ + Malonyl-[acyl-carrier protein] → Acyl carrier protein + Acetoacetyl-ACP + CO2 in the cytosol. Beta-ketoacyl-ACP synthase (EC 2.3.1.86), encoded by WP_085866665.1 or WP_085866789.1 or WP_085867371.1 or WP_085869036.1 or WP_085869887.1 or (WP_085866665.1 and WP_085866789.1).
- Acyl carrier protein + Acetyl-CoA ⇌ Acetyl-ACP + CoA in the cytosol. Acetyl-CoA ACP transacylase (EC 2.3.1.86), encoded by WP_085866789.1 or WP_085867371.1 or WP_085869036.1 or WP_085869887.1 or (WP_085866789.1 and WP_085867370.1) or (WP_085867370.1 and WP_085869036.1).
- Acetyl-CoA + H+ + Malonyl-[acyl-carrier protein] → Acetoacetyl-ACP + CO2 + CoA in the cytosol. Beta-ketoacyl-ACP synthase (2) (EC 2.3.1.180), encoded by WP_085866789.1 or WP_085867371.1 or WP_085869036.1 or (WP_085866665.1 and WP_085866789.1).
- Dodecanoyl-ACP (n-C12:0ACP) + 2 H+ + Malonyl-[acyl-carrier protein] + NADPH → (R)-3-Hydroxytetradecanoyl-[acyl-carrier protein] + Acyl carrier protein + CO2 + NADP+ in the cytosol. 3-hydroxy-myristoyl-ACP synthesis, encoded by (WP_085867369.1 and WP_085867371.1) or (WP_085867369.1 and WP_085869887.1) or (WP_085866665.1 and WP_085866789.1 and WP_085868304.1) or (WP_085866665.1 and WP_085866789.1 and WP_085870109.1).
- H+ + Malonyl-[acyl-carrier protein] → Acetyl-ACP + CO2 in the cytosol. Malonyl-ACP decarboxylase (EC 4.1.1.87), encoded by WP_085866665.1 or WP_085866789.1 or WP_085867371.1 or WP_085869036.1 or WP_085869887.1.
- Dodecanoyl-CoA (n-C12:0CoA) + FAD → Trans-Dodec-2-enoyl-CoA + FADH2 in the cytosol. Acyl-CoA dehydrogenase (dodecanoyl-CoA) (EC 1.3.99.3), encoded by WP_085866723.1 or WP_085867398.1 or WP_085868134.1.
- (S)-3-Hydroxydodecanoyl-CoA ⇌ Trans-Dodec-2-enoyl-CoA + H2O in the cytosol. 3-hydroxyacyl-CoA dehydratase (3-hydroxydodecanoyl-CoA) (EC 4.2.1.74), encoded by WP_085867540.1 or WP_085869768.1 or WP_085870093.1.
- FAD + Stearoyl-CoA (n-C18:0CoA) ⇌ FADH2 + Trans-Octadec-2-enoyl-CoA in the cytosol. Acyl-CoA dehydrogenase (octadecanoyl-CoA), encoded by WP_085866723.1 or WP_085867398.1 or WP_085868134.1.
- Octadecenoyl-CoA (n-C18:1CoA) ⇌ Trans-Octadec-2-enoyl-CoA in the cytosol. 3-cis-2-trans-enoyl-CoA isomerase (EC 5.3.3.8), encoded by WP_085869768.1 or WP_085870093.1.
- (S)-3-Hydroxyoctadecanoyl-CoA ⇌ H2O + Trans-Octadec-2-enoyl-CoA in the cytosol. 3-hydroxyacyl-CoA dehydratase (3-hydroxyoctadecanoyl-CoA) (EC 4.2.1.134), encoded by WP_085869768.1 or WP_085870093.1.
- 3-Oxooctadecanoyl-CoA + H+ + NADH ⇌ (S)-3-Hydroxyoctadecanoyl-CoA + NAD+ in the cytosol. 3-hydroxyacyl-CoA dehydrogenase (3-oxooctadecanoyl-CoA), peroxisomal (EC 1.1.1.35), encoded by WP_085868551.1 or WP_085869658.1.
- 3-Oxododecanoyl-CoA + CoA → Acetyl-CoA + Decanoyl-CoA (n-C10:0CoA) in the cytosol. Acetyl-CoA C-acyltransferase (decanoyl-CoA) (r) (EC 2.3.1.9), encoded by WP_085866824.1 or WP_085868132.1.
- 3-Oxododecanoyl-CoA + H+ + NADH ⇌ (S)-3-Hydroxydodecanoyl-CoA + NAD+ in the cytosol. 3-hydroxyacyl-CoA dehydrogenase (3-oxododecanoyl-CoA) (EC 1.1.1.35), encoded by WP_085868551.1 or WP_085869658.1.
- (S)-3-Hydroxydodecanoyl-CoA + NAD+ → 3-Oxododecanoyl-CoA + H+ + NADH in the cytosol. 3-hydroxyacyl-CoA dehydrogenase (3-oxododecanoyl-CoA) (EC 1.1.1.35), encoded by WP_085869619.1.